L-phenylalanine degradation in Labilithrix luteola

Class: Amino-acid degradation. Proteins placed by automatic annotation (unreviewed entries).

Sub-pathway: acetoacetate and fumarate from L-phenylalanine
Step 1 of 6: phenylalanine 4-monooxygenase (EC 1.14.16.1). Genes: AKJ09_02496 (A0A0K1PQN3)
  (6R)-L-erythro-5,6,7,8-tetrahydrobiopterin + L-phenylalanine + O2 = (4aS,6R)-4a-hydroxy-L-erythro-5,6,7,8-tetrahydrobiopterin + L-tyrosine [RHEA:20273]
Step 4 of 6: homogentisate 1,2-dioxygenase (EC 1.13.11.5). Genes: hmgA (AKJ09_10279, A0A0K1QCV4)
  homogentisate + O2 = 4-maleylacetoacetate + H(+) [RHEA:15449]
